Pathway: Phenylalanine metabolism - Koleobacter methoxysyntrophicus
KEGG pathway kme00360
Organism: Koleobacter methoxysyntrophicus (Prokaryotes > Bacteria > Clostridia > Koleobacter)
Projected from a reference pathway through KEGG orthologs, so not all of it need apply to this organism.
Class: Metabolism > Amino acid metabolism

Reactions
- Phenylacetic acid => Phenylacetyl-CoA. ATP + Phenylacetic acid + CoA <=> AMP + Diphosphate + Phenylacetyl-CoA (R02539, EC 6.2.1.30). Catalysed by phenylacetate-CoA ligase: H0A61_02827, H0A61_02841.
- (3S)-3-Hydroxyadipyl-CoA => 3-Oxoadipyl-CoA. (3S)-3-Hydroxyadipyl-CoA + NAD+ <=> 3-Oxoadipyl-CoA + NADH + H+ (R06941, EC 1.1.1.157). Catalysed by 3-hydroxybutyryl-CoA dehydrogenase: hbd (H0A61_00725).
- Phenylpyruvate <=> L-Phenylalanine. L-Phenylalanine + 2-Oxoglutarate <=> Phenylpyruvate + L-Glutamate (R00694, EC 2.6.1.1, 2.6.1.9). Catalysed by aspartate aminotransferase: H0A61_02529; histidinol-phosphate aminotransferase: hisC_1 (H0A61_00787), hisC_2 (H0A61_01993).
- D-Phenylalanine <=> Phenylpyruvate. D-Phenylalanine + 2-Oxoglutarate <=> Phenylpyruvate + D-Glutamate (R01582, EC 2.6.1.21). Catalysed by D-alanine transaminase: dat (H0A61_00836).
